Protoheme biosynthesis in Saccharopolyspora hordei

Class: Porphyrin-containing compound metabolism. Proteins placed by automatic annotation (unreviewed entries).

Member: coproporphyrinogen III oxidase (coproporphyrin-forming) (EC 1.3.3.15). Genes: HNR68_004381 (A0A853AT19)
  coproporphyrinogen III + 3 O2 = coproporphyrin III + 3 H2O2 [RHEA:43436]
Member: coproporphyrin ferrochelatase (EC 4.99.1.9). Genes: cpfC (HNR68_003545, A0A853ALH0)
  Fe-coproporphyrin III + 2 H(+) = coproporphyrin III + Fe(2+) [RHEA:49572]
